Organism: Pseudomonas poae. Proteins placed by automatic annotation (unreviewed entries).

Sub-pathway: alpha-ribazole from 5,6-dimethylbenzimidazole
Step 1 of 2: nicotinate-nucleotide--dimethylbenzimidazole phosphoribosyltransferase (EC 2.4.2.21). Genes: cobT (CQZ99_00390, A0A2S9EZH0)
  5,6-dimethylbenzimidazole + nicotinate beta-D-ribonucleotide = alpha-ribazole 5'-phosphate + nicotinate + H(+) [RHEA:11196]

Pathway: alpha-ribazole biosynthesis (nucleoside biosynthesis) in Pseudomonas poae.
